# Citrate cycle (TCA cycle) - Chlamydophila parapsittaci
KEGG pathway cpaa00020
Organism: Chlamydophila parapsittaci (Prokaryotes > Bacteria > Chlamydiota > Chlamydia)
The steps and any description are KEGG's general ones. This genome's genes are matched to them by orthology.
Only part of this genome's gene assignments is listed here.
Class: Metabolism > Carbohydrate metabolism

Citrate cycle, second carbon oxidation, 2-oxoglutarate => oxaloacetate (module M00011, complete in this genome)
1. 2-Oxoglutarate + Enzyme N6-(lipoyl)lysine => [Dihydrolipoyllysine-residue succinyltransferase] S-succinyldihydrolipoyllysine. Reaction R00621 then R03316 or R01700.
2. [Dihydrolipoyllysine-residue succinyltransferase] S-succinyldihydrolipoyllysine <=> Succinyl-CoA + Enzyme N6-(dihydrolipoyl)lysine. Succinyl-CoA + Enzyme N6-(dihydrolipoyl)lysine <=> CoA + [Dihydrolipoyllysine-residue succinyltransferase] S-succinyldihydrolipoyllysine (R02570, EC 2.3.1.61). Catalysed by 2-oxoglutarate dehydrogenase E2 component (dihydrolipoamide succinyltransferase): sucB (FI836_04855).
3. Enzyme N6-(dihydrolipoyl)lysine <=> Enzyme N6-(lipoyl)lysine. Enzyme N6-(dihydrolipoyl)lysine + NAD+ <=> Enzyme N6-(lipoyl)lysine + NADH + H+ (R07618, EC 1.8.1.4). Catalysed by dihydrolipoyl dehydrogenase: lpdA (FI836_02280).
4. Succinyl-CoA <=> Succinate. ATP + Succinate + CoA <=> ADP + Orthophosphate + Succinyl-CoA (R00405, EC 6.2.1.5). Catalysed by succinyl-CoA synthetase alpha subunit: sucD (FI836_01510); succinyl-CoA synthetase beta subunit: sucC (FI836_01515).
5. Succinate <=> Fumarate. Quinone + Succinate <=> Hydroquinone + Fumarate (R02164, EC 1.3.5.1). Catalysed by succinate dehydrogenase flavoprotein subunit: sdhA (FI836_02460); succinate dehydrogenase iron-sulfur subunit: sdhB (FI836_02455).
6. Fumarate <=> (S)-Malate. (S)-Malate <=> Fumarate + H2O (R01082, EC 4.2.1.2). Catalysed by fumarate hydratase, class II: fumC (FI836_01320).
7. (S)-Malate <=> Oxaloacetate. (S)-Malate + NAD+ <=> Oxaloacetate + NADH + H+ (R00342, EC 1.1.1.37). Catalysed by malate dehydrogenase: FI836_01245.

Pyruvate oxidation, pyruvate => acetyl-CoA (module M00307, complete in this genome)
1. Pyruvate + Thiamin diphosphate => 2-(alpha-Hydroxyethyl)thiamine diphosphate. Pyruvate + Thiamin diphosphate <=> 2-(alpha-Hydroxyethyl)thiamine diphosphate + CO2 (R00014, EC 1.2.4.1). Catalysed by pyruvate dehydrogenase E1 component subunit alpha: pdhA (FI836_00030); pyruvate dehydrogenase E1 component subunit beta: FI836_00025.
2. 2-(alpha-Hydroxyethyl)thiamine diphosphate + Enzyme N6-(lipoyl)lysine <=> [Dihydrolipoyllysine-residue acetyltransferase] S-acetyldihydrolipoyllysine + Thiamin diphosphate (R03270, EC 1.2.4.1). Catalysed by pyruvate dehydrogenase E1 component subunit alpha: pdhA; pyruvate dehydrogenase E1 component subunit beta: FI836_00025.
3. [Dihydrolipoyllysine-residue acetyltransferase] S-acetyldihydrolipoyllysine <=> Acetyl-CoA + Enzyme N6-(dihydrolipoyl)lysine. Acetyl-CoA + Enzyme N6-(dihydrolipoyl)lysine <=> CoA + [Dihydrolipoyllysine-residue acetyltransferase] S-acetyldihydrolipoyllysine (R02569, EC 2.3.1.12). Catalysed by pyruvate dehydrogenase E2 component (dihydrolipoyllysine-residue acetyltransferase): FI836_00020.
Alternative to steps 1-3: Pyruvate => Acetyl-CoA. Pyruvate + CoA + NAD+ <=> Acetyl-CoA + CO2 + NADH + H+ (R00209, EC 1.2.1.104). Catalysed by pyruvate dehydrogenase E1 component subunit alpha: pdhA; pyruvate dehydrogenase E1 component subunit beta: FI836_00025; dihydrolipoyl dehydrogenase: lpdA; pyruvate dehydrogenase E2 component (dihydrolipoyllysine-residue acetyltransferase): FI836_00020.
4. Enzyme N6-(dihydrolipoyl)lysine <=> Enzyme N6-(lipoyl)lysine. Reaction R07618 (lpdA), as in step 3 of module M00011.

Modules complete in this genome
Citrate cycle, second carbon oxidation, 2-oxoglutarate => oxaloacetate (M00011)
Pyruvate oxidation, pyruvate => acetyl-CoA (M00307)
